Organism: Fuscovulum blasticum 285, genome GCF_003071405.1 (Alphaproteobacteria); 7 of 12 orthologous groups of one pathway present.

- ribA, GTP cyclohydrolase II (COG0807; EC 3.5.4.25): B6K69_RS09740 (WP_107672505.1, 362 aa), B6K69_RS16695 (WP_108644599.1, 365 aa)
- RibD1, Diaminohydroxyphosphoribosylaminopyrimidine deaminase (COG0117; EC 3.5.4.26): B6K69_RS17060 (WP_108644993.1, 356 aa)
- RibD2, 5-amino-6-(5-phosphoribosylamino)uracil reductase (COG1985; EC 1.1.1.193): B6K69_RS17060 (WP_108644993.1, 356 aa)
- RibB, 3,4-dihydroxy-2-butanone 4-phosphate synthase (COG0108; EC 4.1.99.12): B6K69_RS16695 (WP_108644599.1, 365 aa)
- RibE, 6,7-dimethyl-8-ribityllumazine synthase (COG0054; EC 2.5.1.78): B6K69_RS16690 (WP_108644985.1, 166 aa)
- RibC, Riboflavin synthase (COG0307; EC 2.5.1.9): B6K69_RS16635 (WP_108644984.1, 200 aa)
- RibF1, FAD synthase (COG0196; EC 2.7.7.2): B6K69_RS14595 (WP_108644308.1, 307 aa)
Not found in this genome: gch3 (COG2429), ArfB (COG1402), RibCA (COG1731), RifK (COG1339), RibL (COG0615)

Pathway or system: Riboflavin/FAD biosynthesis.
